L-proline biosynthesis in Brevundimonas lenta

Class: Amino-acid biosynthesis. Proteins placed by automatic annotation (unreviewed entries).

Sub-pathway: L-proline from L-glutamate 5-semialdehyde
Step 1 of 1: pyrroline-5-carboxylate reductase (EC 1.5.1.2). Genes: proC (GGR12_001269, A0A7W6NPQ9)
  L-proline + NADP(+) = (S)-1-pyrroline-5-carboxylate + NADPH + 2 H(+) [RHEA:14109]
  L-proline + NAD(+) = (S)-1-pyrroline-5-carboxylate + NADH + 2 H(+) [RHEA:14105]
